Organism: Vaccinium macrocarpon
Source: MapMan bin assignment (PLAZA 5.0)

Genes assigned to this bin (1):
- vmacro09523

MapMan bin: Protein biosynthesis > organelle machinery > plastidial ribosome > small ribosomal subunit proteome > component psRPS20
Identifier: 17.7.2.2.20
Parent bin: Protein biosynthesis > organelle machinery > plastidial ribosome > small ribosomal subunit proteome
